7-cyano-7-deazaguanine biosynthesis in Methylobacterium oryzae CBMB20

Class: Purine metabolism. Proteins placed by automatic annotation (unreviewed entries).

Member: 6-carboxytetrahydropterin synthase (EC 4.1.2.50). Genes: queD (MOC_2379, A0A089Q6C1)
  7,8-dihydroneopterin 3'-triphosphate + H2O = 6-carboxy-5,6,7,8-tetrahydropterin + triphosphate + acetaldehyde + 2 H(+) [RHEA:27966]
Member: 7-carboxy-7-deazaguanine synthase (EC 4.3.99.3). Genes: queE (MOC_2814, A0A089Q7M0)
  6-carboxy-5,6,7,8-tetrahydropterin + H(+) = 7-carboxy-7-carbaguanine + NH4(+) [RHEA:27974]
Member: 7-cyano-7-deazaguanine synthase (EC 6.3.4.20). Genes: queC (MOC_2378, A0A089NWB6)
  7-carboxy-7-carbaguanine + NH4(+) + 2 ATP = 7-cyano-7-carbaguanine + 2 AMP + 2 diphosphate + 2 H(+) [RHEA:27982]
